Nitrate reduction (assimilation) in Acinetobacter pragensis

Class: Nitrogen metabolism. Proteins placed by automatic annotation (unreviewed entries).

Other members. Genes: AZH43_10620 (A0A151Y2V9)
